Organism: Prasinoderma coloniale
Source: MapMan bin assignment (PLAZA 5.0)

Genes assigned to this bin (1):
- PRCOL_00006036

MapMan bin: Vesicle trafficking > post-Golgi trafficking > vesicle tethering > RAB-GTPase activities > D-class RAB GTPase
Identifier: 22.3.4.1.4
Parent bin: Vesicle trafficking > post-Golgi trafficking > vesicle tethering > RAB-GTPase activities
